Pathway: Vitamin B6 metabolism - Corynebacterium rouxii
KEGG pathway crf00750
Organism: Corynebacterium rouxii (Prokaryotes > Bacteria > Actinomycetota > Corynebacterium)
The steps and any description are KEGG's general ones. This genome's genes are matched to them by orthology.
Only part of this genome's gene assignments is listed here.
Class: Metabolism > Metabolism of cofactors and vitamins

## Reactions
2-Oxo-3-hydroxy-4-phosphobutanoate <=> O-Phospho-4-hydroxy-L-threonine. O-Phospho-4-hydroxy-L-threonine + 2-Oxoglutarate <=> 2-Oxo-3-hydroxy-4-phosphobutanoate + L-Glutamate (R05085, EC 2.6.1.52). Catalysed by phosphoserine aminotransferase: FRC0190_00772.
D-Ribose 5-phosphate + D-Glyceraldehyde 3-phosphate + L-Glutamine => Pyridoxal phosphate. D-Ribose 5-phosphate + D-Glyceraldehyde 3-phosphate + L-Glutamine <=> Pyridoxal phosphate + L-Glutamate + 3 H2O + Orthophosphate (R10089, EC 4.3.3.6). Catalysed by pyridoxal 5'-phosphate synthase pdxS subunit: FRC0190_00238; pyridoxal 5'-phosphate synthase pdxT subunit: FRC0190_00239.
O-Phospho-4-hydroxy-L-threonine => 4-Hydroxy-L-threonine. O-Phospho-4-hydroxy-L-threonine + H2O <=> 4-Hydroxy-L-threonine + Orthophosphate (R05086, EC 4.2.3.1). Catalysed by threonine synthase: FRC0190_01687.
Pyridoxal => Pyridoxal phosphate. ATP + Pyridoxal <=> ADP + Pyridoxal phosphate (R00174, EC 2.7.1.35). Catalysed by pyridoxine kinase: FRC0190_01740.
Pyridoxine => Pyridoxine phosphate. ATP + Pyridoxine <=> ADP + Pyridoxine phosphate (R01909, EC 2.7.1.35). Catalysed by pyridoxine kinase: FRC0190_01740.
Pyridoxamine => Pyridoxamine phosphate. ATP + Pyridoxamine <=> ADP + Pyridoxamine phosphate (R02493, EC 2.7.1.35). Catalysed by pyridoxine kinase: FRC0190_01740.

## Modules complete in this genome
Pyridoxal phosphate biosynthesis, R5P + glyceraldehyde-3P + glutamine => pyridoxal-P (M00916)
